A KEGG organism pathway
Organism: Pseudomonas tohonis (Prokaryotes > Bacteria > other Gammaproteobacteria > Pseudomonas)
Derived from the reference map by orthology, which does not show that the pathway is active here.

[Reaction sequence 1]
1) Oxaloacetate => Phosphoenolpyruvate. ATP + Oxaloacetate <=> ADP + Phosphoenolpyruvate + CO2 (R00341, EC 4.1.1.49). Catalysed by phosphoenolpyruvate carboxykinase (ATP): pckA (TUM18999_58160).
2) Phosphoenolpyruvate <=> 2-Phospho-D-glycerate. 2-Phospho-D-glycerate <=> Phosphoenolpyruvate + H2O (R00658, EC 4.2.1.11). Catalysed by enolase 1/2/3: eno (TUM18999_46070).
3) 2-Phospho-D-glycerate <=> 3-Phospho-D-glycerate (R01518, EC 5.4.2.12). Catalysed by 2,3-bisphosphoglycerate-independent phosphoglycerate mutase: gpmI (TUM18999_56950).
4) 3-Phospho-D-glycerate <=> 3-Phospho-D-glyceroyl phosphate. ATP + 3-Phospho-D-glycerate <=> ADP + 3-Phospho-D-glyceroyl phosphate (R01512, EC 2.7.2.3). Catalysed by phosphoglycerate kinase: pgk (TUM18999_05840).
5) 3-Phospho-D-glyceroyl phosphate <=> D-Glyceraldehyde 3-phosphate. D-Glyceraldehyde 3-phosphate + Orthophosphate + NAD+ <=> 3-Phospho-D-glyceroyl phosphate + NADH + H+ (R01061, EC 1.2.1.12). Catalysed by glyceraldehyde 3-phosphate dehydrogenase (phosphorylating): TUM18999_14990, TUM18999_18170.
6) D-Glyceraldehyde 3-phosphate <=> Glycerone phosphate (R01015, EC 5.3.1.1). Catalysed by triosephosphate isomerase (TIM): tpiA (TUM18999_52770).
7) Glycerone phosphate + D-Glyceraldehyde 3-phosphate <=> D-Fructose 1,6-bisphosphate. D-Fructose 1,6-bisphosphate <=> Glycerone phosphate + D-Glyceraldehyde 3-phosphate (R01068, EC 4.1.2.13). Catalysed by fructose-bisphosphate aldolase, class II: fba (TUM18999_05870); fructose-bisphosphate aldolase / 2-amino-3,7-dideoxy-D-threo-hept-6-ulosonate synthase: TUM18999_11980.
8) D-Fructose 1,6-bisphosphate => D-Fructose 6-phosphate. D-Fructose 1,6-bisphosphate + H2O <=> D-Fructose 6-phosphate + Orthophosphate (R00762, EC 3.1.3.11). Catalysed by fructose-1,6-bisphosphatase I: fbp (TUM18999_56650).

[Reaction sequence 2]
1) Pyruvate + Thiamin diphosphate => 2-(alpha-Hydroxyethyl)thiamine diphosphate. Pyruvate + Thiamin diphosphate <=> 2-(alpha-Hydroxyethyl)thiamine diphosphate + CO2 (R00014, EC 1.2.4.1). Catalysed by pyruvate dehydrogenase E1 component: TUM18999_55630.
2) 2-(alpha-Hydroxyethyl)thiamine diphosphate + Enzyme N6-(lipoyl)lysine <=> [Dihydrolipoyllysine-residue acetyltransferase] S-acetyldihydrolipoyllysine + Thiamin diphosphate (R03270, EC 1.2.4.1). Catalysed by pyruvate dehydrogenase E1 component: TUM18999_55630.
3) [Dihydrolipoyllysine-residue acetyltransferase] S-acetyldihydrolipoyllysine <=> Acetyl-CoA + Enzyme N6-(dihydrolipoyl)lysine. Acetyl-CoA + Enzyme N6-(dihydrolipoyl)lysine <=> CoA + [Dihydrolipoyllysine-residue acetyltransferase] S-acetyldihydrolipoyllysine (R02569, EC 2.3.1.12). Catalysed by pyruvate dehydrogenase E2 component (dihydrolipoyllysine-residue acetyltransferase): TUM18999_25120, aceF (TUM18999_55640).
* Alternative to steps 1-3: Pyruvate => Acetyl-CoA. Pyruvate + CoA + NAD+ <=> Acetyl-CoA + CO2 + NADH + H+ (R00209, EC 1.2.1.104). Catalysed by pyruvate dehydrogenase E1 component: TUM18999_55630; dihydrolipoyl dehydrogenase: lpdG (TUM18999_22470), lpd3 (TUM18999_33210); pyruvate dehydrogenase E2 component (dihydrolipoyllysine-residue acetyltransferase): TUM18999_25120, aceF.
4) Enzyme N6-(dihydrolipoyl)lysine <=> Enzyme N6-(lipoyl)lysine. Enzyme N6-(dihydrolipoyl)lysine + NAD+ <=> Enzyme N6-(lipoyl)lysine + NADH + H+ (R07618, EC 1.8.1.4). Catalysed by dihydrolipoyl dehydrogenase: lpdG, lpd3.

[Reaction sequence 3 (genes listed for only part of it)]
1) alpha-D-Glucose => alpha-D-Glucose 6-phosphate. ATP + alpha-D-Glucose <=> ADP + alpha-D-Glucose 6-phosphate (R01786, EC 2.7.1.2). Catalysed by glucokinase: glk (TUM18999_26670).
2) alpha-D-Glucose 6-phosphate <=> D-Fructose 6-phosphate (R13199, EC 5.3.1.9). Catalysed by glucose-6-phosphate isomerase: pgi (TUM18999_52550).
3) D-Fructose 6-phosphate => D-Fructose 1,6-bisphosphate. Reaction R00756 or R05805. No gene is listed for this step.
4) D-Fructose 1,6-bisphosphate <=> Glycerone phosphate + D-Glyceraldehyde 3-phosphate. Reaction R01068 (fba, TUM18999_11980), as in step 7 of reaction sequence 1.
5) Glycerone phosphate <=> D-Glyceraldehyde 3-phosphate. Reaction R01015 (tpiA), as in step 6 of reaction sequence 1.
6) D-Glyceraldehyde 3-phosphate <=> 3-Phospho-D-glyceroyl phosphate. Reaction R01061 (TUM18999_14990, TUM18999_18170), as in step 5 of reaction sequence 1.
7) 3-Phospho-D-glyceroyl phosphate <=> 3-Phospho-D-glycerate. Reaction R01512 (pgk), as in step 4 of reaction sequence 1.
8) 3-Phospho-D-glycerate <=> 2-Phospho-D-glycerate. Reaction R01518 (gpmI), as in step 3 of reaction sequence 1.
9) 2-Phospho-D-glycerate <=> Phosphoenolpyruvate. Reaction R00658 (eno), as in step 2 of reaction sequence 1.
10) Phosphoenolpyruvate => Pyruvate. ATP + Pyruvate <=> ADP + Phosphoenolpyruvate (R00200, EC 2.7.1.40). Catalysed by pyruvate kinase: pykA (TUM18999_14210), pykF (TUM18999_38770).

[Further reactions]
* beta-D-Glucose => beta-D-Glucose 6-phosphate. ATP + beta-D-Glucose <=> ADP + beta-D-Glucose 6-phosphate (R01600, EC 2.7.1.2). Catalysed by glucokinase: glk.
* alpha-D-Glucose 6-phosphate <=> beta-D-Glucose 6-phosphate (R02739, EC 5.1.3.15, 5.3.1.9). Catalysed by glucose-6-phosphate 1-epimerase: TUM18999_60480; glucose-6-phosphate isomerase: pgi.
* alpha-D-Glucose 6-phosphate <=> beta-D-Fructose 6-phosphate (R02740, EC 5.3.1.9). Catalysed by glucose-6-phosphate isomerase: pgi.
* D-Glyceraldehyde 3-phosphate => 3-Phospho-D-glycerate. D-Glyceraldehyde 3-phosphate + NADP+ + H2O <=> 3-Phospho-D-glycerate + NADPH + H+ (R01058, EC 1.2.1.9). Catalysed by glyceraldehyde-3-phosphate dehydrogenase (NADP+): TUM18999_26820.
* Pyruvate <=> Phosphoenolpyruvate. ATP + Pyruvate + H2O <=> AMP + Phosphoenolpyruvate + Orthophosphate (R00199, EC 2.7.9.2). Catalysed by pyruvate, water dikinase: ppsA (TUM18999_19740).
* Acetate => Acetyl-CoA. ATP + Acetate + CoA <=> AMP + Diphosphate + Acetyl-CoA (R00235, EC 6.2.1.1). Catalysed by acetyl-CoA synthetase: TUM18999_29230, acsA1 (TUM18999_42680), acsA2 (TUM18999_52580).
* Acetaldehyde <=> Acetate. Acetaldehyde + NADP+ + H2O <=> Acetate + NADPH + H+ (R00711, EC 1.2.1.-). Catalysed by aldehyde dehydrogenase: exaC (TUM18999_41860), TUM18999_09380.
* Ethanol <=> Acetaldehyde. Ethanol + NADP+ <=> Acetaldehyde + NADPH + H+ (R00746, EC 1.1.1.2). Catalysed by alcohol dehydrogenase (NADP+): TUM18999_35770.
* Ethanol <=> Acetaldehyde. Ethanol + NAD+ <=> Acetaldehyde + NADH + H+ (R00754, EC 1.1.1.1). Catalysed by S-(hydroxymethyl)glutathione dehydrogenase / alcohol dehydrogenase: adhC (TUM18999_46030); alcohol dehydrogenase, propanol-preferring: adhA (TUM18999_60530).
* D-Glucose 1-phosphate <=> alpha-D-Glucose 6-phosphate (R00959, EC 5.4.2.2). Catalysed by phosphomannomutase / phosphoglucomutase: TUM18999_02060.
* Ethanol <=> Acetaldehyde. Ethanol + 2 Ferricytochrome c <=> 2 Ferrocytochrome c + Acetaldehyde + 2 H+ (R05198, EC 1.1.2.8). Catalysed by alcohol dehydrogenase (cytochrome c): TUM18999_41900, exaA (TUM18999_41950).

Name of this pathway: Glycolysis / Gluconeogenesis - Pseudomonas tohonis
KEGG pathway ptw00010
Class: Metabolism > Carbohydrate metabolism

[Modules complete in this genome]
* Glycolysis, core module involving three-carbon compounds (M00002)
* Gluconeogenesis, oxaloacetate => fructose-6P (M00003)
* Pyruvate oxidation, pyruvate => acetyl-CoA (M00307)
